Organism: Magnolia biondii
Source: MapMan bin assignment (PLAZA 5.0)

Genes assigned to this bin (2):
- MBI05_g12590_MAGBIO
- MBI10_g20067_MAGBIO

MapMan bin: Carbohydrate metabolism > oxidative pentose phosphate pathway > non-oxidative phase > ribose 5-phosphate isomerase
Identifier: 3.9.2.1
Parent bin: Carbohydrate metabolism > oxidative pentose phosphate pathway > non-oxidative phase
